MapMan bin: Photosynthesis > photophosphorylation > chlororespiration > NADH dehydrogenase-like (NDH) complex > electron donor-binding subcomplex E
Species: Trifolium pratense
Database: MapMan bin assignment (PLAZA 5.0)
Identifier: 1.1.8.1.5
Parent bin: Photosynthesis > photophosphorylation > chlororespiration > NADH dehydrogenase-like (NDH) complex
Child terms with annotated genes: Photosynthesis > photophosphorylation > chlororespiration > NADH dehydrogenase-like (NDH) complex > electron donor-binding subcomplex E > component NdhS (1); Photosynthesis > photophosphorylation > chlororespiration > NADH dehydrogenase-like (NDH) complex > electron donor-binding subcomplex E > component NdhT (1); Photosynthesis > photophosphorylation > chlororespiration > NADH dehydrogenase-like (NDH) complex > electron donor-binding subcomplex E > component NdhU (1); Photosynthesis > photophosphorylation > chlororespiration > NADH dehydrogenase-like (NDH) complex > electron donor-binding subcomplex E > component NdhV (1)

Photosynthesis > photophosphorylation > chlororespiration > NADH dehydrogenase-like (NDH) complex > electron donor-binding subcomplex E > component NdhS (1):
- TPR.G17579

Photosynthesis > photophosphorylation > chlororespiration > NADH dehydrogenase-like (NDH) complex > electron donor-binding subcomplex E > component NdhT (1):
- TPR.G34168

Photosynthesis > photophosphorylation > chlororespiration > NADH dehydrogenase-like (NDH) complex > electron donor-binding subcomplex E > component NdhU (1):
- TPR.G3529

Photosynthesis > photophosphorylation > chlororespiration > NADH dehydrogenase-like (NDH) complex > electron donor-binding subcomplex E > component NdhV (1):
- TPR.G5057
